Type II secretion/Type IV pili in Thermomonas brevis KACC 16975

Genome GCF_014395425.1 (Gammaproteobacteria); 18 of 27 orthologous groups present.

- FimT, Type IV pilus assembly protein FimT or FimU (COG4970): H9L17_RS02945 (WP_187570879.1, 173 aa), H9L17_RS10475 (WP_187569400.1, 156 aa), H9L17_RS13100 (WP_187571969.1, 176 aa)
- GspD, Type II/type III secretion systems/type IV pilus secretin GspD/PulD/PilQ/YscC/InvG/EscC/HrcC,GspD/ SctC family (COG1450): H9L17_RS06960 (WP_187571601.1, 716 aa), H9L17_RS10510 (WP_187569406.1, 729 aa)
- GspE, Type II secretion system/type IV pilus assembly ATPase GspE/PulE/PilB (COG2804): H9L17_RS06910 (WP_223158090.1, 549 aa), H9L17_RS10460 (WP_187569397.1, 571 aa), H9L17_RS10780 (WP_187569454.1, 574 aa)
- GspF, Type II secretion system/type IV pilus membrane platform protein GspF/PulF/PilC (COG1459): H9L17_RS06905 (WP_187571590.1, 401 aa), H9L17_RS10465 (WP_187569398.1, 405 aa), H9L17_RS10775 (WP_187569453.1, 422 aa)
- GspL, Type II secretion system/type IV pilus alignment protein GspL/PulL/PilM (COG4972): H9L17_RS06195 (WP_187571463.1, 352 aa)
- GspM, Type II secretion system/type IV pilus alignment protein GspM/PulM/PilN (COG3166): H9L17_RS10495 (WP_187569403.1, 373 aa)
- GspO, Type II secretion system/type IV prepilin peptidase GspO/PulO/PilD (COG1989): H9L17_RS10770 (WP_187569452.1, 287 aa)
- GspO, Type II secretion system/type IV prepilin peptidase GspO/PulO/PilD (COG2165): H9L17_RS06920 (WP_187571593.1, 157 aa), H9L17_RS06925 (WP_187571594.1, 128 aa), H9L17_RS06935 (WP_187571596.1, 199 aa), H9L17_RS10470 (WP_187569399.1, 143 aa)
- ComE, Type II secretion system/DNA uptake membrane channel ComE/HofQ (COG4796): H9L17_RS06175 (WP_187571460.1, 685 aa)
- PulJ, Type II secretion system protein PulJ/XcpW (COG4795): H9L17_RS06930 (WP_187571595.1, 143 aa), H9L17_RS10485 (WP_246455074.1, 236 aa)
- PilO, Type II secretion system/type IV pilus alignment protein PilO (COG3167): H9L17_RS06185 (WP_187571461.1, 226 aa)
- FimV, Type IV pilus assembly protein FimV (COG3170): H9L17_RS03450 (WP_187570967.1, 691 aa)
- PilE, Type IV pilus minor pilin/pseudopilin PilE (COG4968): H9L17_RS02910 (WP_281401914.1, 139 aa)
- PilF, Type IV pilus assembly pilotin PilF, contains TPR repeats (COG3063): H9L17_RS01255 (WP_246455135.1, 272 aa), H9L17_RS10000 (WP_187569320.1, 833 aa), H9L17_RS14305 (WP_187570087.1, 386 aa)
- PilT, Type IV pilus retraction ATPase PilT/PilU (COG2805): H9L17_RS05125 (WP_187571268.1, 345 aa)
- PilV, Type IV pilus minor pilin/pseudopilin PilV (COG4967): H9L17_RS02940 (WP_246455151.1, 156 aa)
- PilX, Type IV pilus assembly protein PilX (COG4726): H9L17_RS02925 (WP_187570877.1, 174 aa)
- PilY1, Type IV pilus tip-associated adhesin PilY1 (COG3419): H9L17_RS02915 (WP_187570875.1, 1063 aa)
Not found in this genome: EpsS (COG6003), GspC (COG3031), GspN (COG6001), GspS (COG6002), PilA (COG4969), PilJ (COG6004), PilW (COG4966), PilX2 (COG6006), PilY2 (COG6005)
